Pathway: Butanoate metabolism - Hymenobacter aerilatus
KEGG pathway haei00650
Organism: Hymenobacter aerilatus (Prokaryotes > Bacteria > Bacteroidota > Hymenobacter)
Projected from a reference pathway through KEGG orthologs, so not all of it need apply to this organism.
Class: Metabolism > Carbohydrate metabolism

Reactions:
- Acetyl-CoA <=> Acetoacetyl-CoA. 2 Acetyl-CoA <=> CoA + Acetoacetyl-CoA (R00238, EC 2.3.1.9). Catalysed by acetyl-CoA C-acetyltransferase: MUN82_10105.
- (S)-3-Hydroxy-3-methylglutaryl-CoA => Acetoacetate + Acetyl-CoA. (S)-3-Hydroxy-3-methylglutaryl-CoA <=> Acetyl-CoA + Acetoacetate (R01360, EC 4.1.3.4). Catalysed by hydroxymethylglutaryl-CoA lyase: MUN82_08285.
- Succinate semialdehyde => Succinate. Succinate semialdehyde + NAD+ + H2O <=> Succinate + NADH + H+ (R00713, EC 1.2.1.16). Catalysed by succinate-semialdehyde dehydrogenase / glutarate-semialdehyde dehydrogenase: MUN82_09475.
- Succinate semialdehyde => Succinate. Succinate semialdehyde + NADP+ + H2O <=> Succinate + NADPH + H+ (R00714, EC 1.2.1.16, 1.2.1.79). Catalysed by succinate-semialdehyde dehydrogenase / glutarate-semialdehyde dehydrogenase: MUN82_09475.
- Acetoacetate <=> Acetoacetyl-CoA. Succinyl-CoA + Acetoacetate <=> Succinate + Acetoacetyl-CoA (R00410, EC 2.8.3.5). Catalysed by 3-oxoacid CoA-transferase subunit A: MUN82_01320; 3-oxoacid CoA-transferase subunit B: MUN82_01310.
- Succinate <=> Fumarate. Quinone + Succinate <=> Hydroquinone + Fumarate (R02164, EC 1.3.5.1). Catalysed by succinate dehydrogenase flavoprotein subunit: MUN82_12625; succinate dehydrogenase iron-sulfur subunit: MUN82_12630; succinate dehydrogenase cytochrome b subunit: MUN82_12620.
- Pyruvate => (S)-2-Acetolactate. (S)-2-Acetolactate + CO2 <=> 2 Pyruvate (R00226, EC 2.2.1.6). Catalysed by acetolactate synthase I/II/III large subunit: ilvB (MUN82_03065); acetolactate synthase I/III small subunit: ilvN (MUN82_03070).
- Diacetyl => (S)-Acetoin. Diacetyl + NADH + H+ <=> (S)-Acetoin + NAD+ (R09078, EC 1.1.1.304). Catalysed by meso-butanediol dehydrogenase / (S,S)-butanediol dehydrogenase / diacetyl reductase: MUN82_09750.
- (S)-Acetoin <=> (S,S)-Butane-2,3-diol. (S,S)-Butane-2,3-diol + NAD+ <=> (S)-Acetoin + NADH + H+ (R03707, EC 1.1.1.76). Catalysed by meso-butanediol dehydrogenase / (S,S)-butanediol dehydrogenase / diacetyl reductase: MUN82_09750.
- Butanoyl-CoA => Crotonoyl-CoA. Butanoyl-CoA + FAD <=> FADH2 + Crotonoyl-CoA (R01175, EC 1.3.8.1). Catalysed by butyryl-CoA dehydrogenase: MUN82_20390.
- Crotonoyl-CoA <=> (S)-3-Hydroxybutanoyl-CoA. (S)-3-Hydroxybutanoyl-CoA <=> Crotonoyl-CoA + H2O (R03026, EC 4.2.1.150). Catalysed by short-chain-enoyl-CoA hydratase: MUN82_20160.
- (S)-3-Hydroxybutanoyl-CoA <=> Acetoacetyl-CoA. (S)-3-Hydroxybutanoyl-CoA + NAD+ <=> Acetoacetyl-CoA + NADH + H+ (R01975, EC 1.1.1.35). Catalysed by 3-hydroxyacyl-CoA dehydrogenase: MUN82_15470.
- (S)-3-Hydroxybutanoyl-CoA <=> Acetoacetyl-CoA. (S)-3-Hydroxybutanoyl-CoA + NADP+ <=> Acetoacetyl-CoA + NADPH + H+ (R01976, EC 1.1.1.157). Catalysed by 3-hydroxybutyryl-CoA dehydrogenase: MUN82_05650, MUN82_07950.
- meso-2,3-Butanediol <=> (R)-Acetoin. meso-2,3-Butanediol + NAD+ <=> (R)-Acetoin + NADH + H+ (R10505, EC 1.1.1.-). Catalysed by meso-butanediol dehydrogenase / (S,S)-butanediol dehydrogenase / diacetyl reductase: MUN82_09750.
